Organism: Selaginella moellendorffii
Source: MapMan bin assignment (PLAZA 5.0)

Genes assigned to this bin (6):
SMO141G0220, SMO164G0091, SMO259G0029, SMO356G0270, SMO361G0452, SMO364G0443

MapMan bin: RNA biosynthesis > transcriptional regulation > C2C2 transcription factor superfamily > transcription factor (BBX-CO)
Identifier: 15.5.1.2
Parent bin: RNA biosynthesis > transcriptional regulation > C2C2 transcription factor superfamily
